MapMan bin: Vesicle trafficking > retrograde trafficking > protein cargo receptor activities > K/HDEL-signature cargo receptor *(ERD2)
Species: Solanum tuberosum
Database: MapMan bin assignment (Mercator4 v7, UniTato)
Identifier: 22.2.2.4
Parent bin: Vesicle trafficking > retrograde trafficking > protein cargo receptor activities

Genes assigned to this bin (2):
- Soltu.DM.02G015270
- Soltu.DM.09G028960
